AGORA2 Collinsella aerofaciens ERR1204034: Fructose and mannose metabolism
Organism: Collinsella aerofaciens ERR1204034
5 reactions and 4 genes.

1. D-Fructose 1-Phosphate D-Glyceraldehyde-3-Phosphate-Lyase (FBA2), EC 4.1.2.13
   D-Fructose 1-phosphate <=> Dihydroxyacetone phosphate + D-Glyceraldehyde  (cytosol)
   Genes: ERR1204034.contigs.RAST.CDS.265

2. Hexokinase (D-Mannose:ATP) (HEX4), EC 2.7.1.1, 2.7.1.7
   ATP + D-Mannose => ADP + H+ + D-Mannose 6-phosphate  (cytosol)

3. Mannose-6-Phosphate Isomerase (MAN6PI), EC 5.3.1.8
   D-Mannose 6-phosphate <=> D-Fructose 6-phosphate  (cytosol)
   Genes: ERR1204034.contigs.RAST.CDS.223

4. Phosphomannomutase (PMANM), EC 5.4.2.8
   D-Mannose 1-phosphate <=> D-Mannose 6-phosphate  (cytosol)
   Genes: ERR1204034.contigs.RAST.CDS.2

5. Hexokinase (D-Fructose:ATP) (HEX7), EC 2.7.1.1, 2.7.1.4
   ATP + D-Fructose => ADP + D-Fructose 6-phosphate + H+  (cytosol)
   Genes: ERR1204034.contigs.RAST.CDS.113